Pathway: Chloroalkane and chloroalkene degradation - Clostridium intestinale
KEGG pathway cint00625
Organism: Clostridium intestinale (Prokaryotes > Bacteria > Clostridia > Clostridium)
The steps and any description are KEGG's general ones. This genome's genes are matched to them by orthology.
Only part of this genome's gene assignments is listed here.
Class: Metabolism > Xenobiotics biodegradation and metabolism

Reactions:
  trans-3-Chloro-2-propene-1-ol => trans-3-Chloroallyl aldehyde. trans-3-Chloro-2-propene-1-ol + NAD+ <=> trans-3-Chloroallyl aldehyde + NADH + H+ (R05233, EC 1.1.1.1). Catalysed by S-(hydroxymethyl)glutathione dehydrogenase / alcohol dehydrogenase: HZF06_01270; acetaldehyde dehydrogenase / alcohol dehydrogenase: adhE (HZF06_01645), adhE (HZF06_05335).
  cis-3-Chloro-2-propene-1-ol => cis-3-Chloroallyl aldehyde. cis-3-Chloro-2-propene-1-ol + NAD+ <=> cis-3-Chloroallyl aldehyde + NADH + H+ (R05234, EC 1.1.1.1). Catalysed by S-(hydroxymethyl)glutathione dehydrogenase / alcohol dehydrogenase: HZF06_01270; acetaldehyde dehydrogenase / alcohol dehydrogenase: adhE.
  Acetylene => Ethylene. Acetylene + Reduced ferredoxin + 2 H+ + ATP + H2O <=> Ethylene + Oxidized ferredoxin + ADP + Orthophosphate (R05496, EC 1.18.6.1). Catalysed by nitrogenase molybdenum-iron protein alpha chain: nifD (HZF06_02685); nitrogenase iron protein NifH: nifH (HZF06_02670), HZF06_22610; nitrogenase molybdenum-iron protein beta chain: nifK (HZF06_02690).
